Entner-Doudoroff pathway in Paucimonas lemoignei

Class: Carbohydrate metabolism. Proteins placed by automatic annotation (unreviewed entries).

Member: phosphogluconate dehydratase (EC 4.2.1.12). Genes: edd (EDC30_10928, A0A4R3HWH2)
  6-phospho-D-gluconate = 2-dehydro-3-deoxy-6-phospho-D-gluconate + H2O [RHEA:17277]
